NAD(+) biosynthesis in Collimonas arenae

Class: Cofactor biosynthesis. Proteins placed by automatic annotation (unreviewed entries).

Sub-pathway: iminoaspartate from L-aspartate (dehydrogenase route)
Step 1 of 1: aspartate dehydrogenase (EC 1.4.1.21). Genes: nadX (CAter282_1735, A0A127PPC6)
  L-aspartate + NADP(+) + H2O = oxaloacetate + NH4(+) + NADPH + H(+) [RHEA:11784]
  L-aspartate + NAD(+) + H2O = oxaloacetate + NH4(+) + NADH + H(+) [RHEA:11788]
Step 1 of 1: aspartate dehydrogenase (EC 1.4.1.21). Genes: nadX (LT85_0538, A0A0A1F4Q4)
  L-aspartate + NAD(+) + H2O = oxaloacetate + NH4(+) + NADH + H(+) [RHEA:11788]
  L-aspartate + NADP(+) + H2O = oxaloacetate + NH4(+) + NADPH + H(+) [RHEA:11784]

Sub-pathway: iminoaspartate from L-aspartate (oxidase route)
Step 1 of 1: L-aspartate oxidase (EC 1.4.3.16). Genes: LT85_3379 (A0A0A1FI04), nadB (CAter282_3077, A0A127QL50)
  L-aspartate + O2 = iminosuccinate + H2O2 [RHEA:25876]

Sub-pathway: nicotinate D-ribonucleotide from nicotinate
Step 1 of 1: nicotinate phosphoribosyltransferase (EC 6.3.4.21). Genes: pncB (LT85_1510, A0A0A1F7G0), pncB (CAter282_1324, A0A127PN76)
  5-phospho-alpha-D-ribose 1-diphosphate + nicotinate + ATP + H2O = nicotinate beta-D-ribonucleotide + ADP + phosphate + diphosphate [RHEA:36163]

Sub-pathway: quinolinate from L-kynurenine
Step 2 of 3: kynureninase (EC 3.7.1.3). Genes: kynU (CAter282_1044, A0A127QFK5)
  L-kynurenine + H2O = anthranilate + L-alanine + H(+) [RHEA:16813]
  3-hydroxy-L-kynurenine + H2O = 3-hydroxyanthranilate + L-alanine + H(+) [RHEA:25143]
Step 2 of 3: kynureninase (EC 3.7.1.3). Genes: kynU (LT85_3773, A0A0A1FEJ9)
  3-hydroxy-L-kynurenine + H2O = 3-hydroxyanthranilate + L-alanine + H(+) [RHEA:25143]
  L-kynurenine + H2O = anthranilate + L-alanine + H(+) [RHEA:16813]

Sub-pathway: quinolinate from iminoaspartate
Step 1 of 1: quinolinate synthase (EC 2.5.1.72). Genes: nadA (LT85_3385, A0A0A1FCQ5), nadA (CAter282_3090, A0A127QL65)
  iminosuccinate + dihydroxyacetone phosphate = quinolinate + phosphate + 2 H2O + H(+) [RHEA:25888]

Sub-pathway: nicotinate D-ribonucleotide from quinolinate
Step 1 of 1: nicotinate-nucleotide diphosphorylase (carboxylating) (EC 2.4.2.19). Genes: LT85_3384 (A0A0A1FI20), nadC (CAter282_3089, A0A127PT21)
  nicotinate beta-D-ribonucleotide + CO2 + diphosphate = quinolinate + 5-phospho-alpha-D-ribose 1-diphosphate + 2 H(+) [RHEA:12733]

Sub-pathway: deamido-NAD(+) from nicotinate D-ribonucleotide
Step 1 of 1: nicotinate-nucleotide adenylyltransferase (EC 2.7.7.18). Genes: nadD (LT85_1192, A0A0A1F9A2), nadD (CAter282_1017, A0A127PND4)
  nicotinate beta-D-ribonucleotide + ATP + H(+) = deamido-NAD(+) + diphosphate [RHEA:22860]

Sub-pathway: NAD(+) from deamido-NAD(+) (L-Gln route)
Step 1 of 1: NAD(+) synthase (glutamine-hydrolyzing) (EC 6.3.5.1). Genes: nadE (LT85_1886, A0A0A1FBJ0), nadE (CAter282_1645, A0A127PP34)
  deamido-NAD(+) + L-glutamine + ATP + H2O = L-glutamate + AMP + diphosphate + NAD(+) + H(+) [RHEA:24384]
